# Lipid metabolism > lipid degradation > phospholipase activities > phospholipase C activities > phospholipase C (nPLC)

Organism: Carpinus fangiana
Source: MapMan bin assignment (PLAZA 5.0)

Genes assigned to this bin (5):
Cfa003676 Cfa009855 Cfa009856 Cfa011688 Cfa018783

Identifier: 5.7.2.3.1
Parent bin: Lipid metabolism > lipid degradation > phospholipase activities > phospholipase C activities
